A KEGG organism pathway
Organism: Curtobacterium flaccumfaciens pv. flaccumfaciens P990 (Prokaryotes > Bacteria > Actinomycetota > Curtobacterium)
Genes are placed on KEGG's reference pathway by orthology. The organism may not use every step.

[Reaction sequence 1]
1. Pyruvate => (S)-2-Acetolactate. (S)-2-Acetolactate + CO2 <=> 2 Pyruvate (R00226, EC 2.2.1.6). Catalysed by acetolactate synthase I/II/III large subunit: GBG65_00065; acetolactate synthase I/III small subunit: ilvN (GBG65_00060).
2. (S)-2-Acetolactate <=> 3-Hydroxy-3-methyl-2-oxobutanoic acid (R05071, EC 1.1.1.86). Catalysed by ketol-acid reductoisomerase: ilvC (GBG65_00055).
3. 3-Hydroxy-3-methyl-2-oxobutanoic acid <=> (R)-2,3-Dihydroxy-3-methylbutanoate. (R)-2,3-Dihydroxy-3-methylbutanoate + NADP+ <=> 3-Hydroxy-3-methyl-2-oxobutanoic acid + NADPH + H+ (R04440, EC 1.1.1.86). Catalysed by ketol-acid reductoisomerase: ilvC.
* Alternative to steps 2-3: (S)-2-Acetolactate => (R)-2,3-Dihydroxy-3-methylbutanoate. (R)-2,3-Dihydroxy-3-methylbutanoate + NADP+ <=> (S)-2-Acetolactate + NADPH + H+ (R04439, EC 1.1.1.86). Catalysed by ketol-acid reductoisomerase: ilvC.
4. (R)-2,3-Dihydroxy-3-methylbutanoate => 3-Methyl-2-oxobutanoic acid. (R)-2,3-Dihydroxy-3-methylbutanoate <=> 3-Methyl-2-oxobutanoic acid + H2O (R04441, EC 4.2.1.9). Catalysed by dihydroxy-acid dehydratase: ilvD (GBG65_00070).
5. 3-Methyl-2-oxobutanoic acid => L-Valine. L-Valine + 2-Oxoglutarate <=> 3-Methyl-2-oxobutanoic acid + L-Glutamate (R01214, EC 2.6.1.42). Catalysed by branched-chain amino acid aminotransferase: GBG65_00025.
6. New starting compound: 2-Oxobutanoate => (S)-2-Aceto-2-hydroxybutanoate. Pyruvate + 2-Oxobutanoate <=> (S)-2-Aceto-2-hydroxybutanoate + CO2 (R08648, EC 2.2.1.6). Catalysed by acetolactate synthase I/II/III large subunit: GBG65_00065; acetolactate synthase I/III small subunit: ilvN.
7. (S)-2-Aceto-2-hydroxybutanoate <=> (R)-3-Hydroxy-3-methyl-2-oxopentanoate (R05069, EC 1.1.1.86). Catalysed by ketol-acid reductoisomerase: ilvC.
8. (R)-3-Hydroxy-3-methyl-2-oxopentanoate <=> (R)-2,3-Dihydroxy-3-methylpentanoate. (R)-2,3-Dihydroxy-3-methylpentanoate + NADP+ <=> (R)-3-Hydroxy-3-methyl-2-oxopentanoate + NADPH + H+ (R05068, EC 1.1.1.86). Catalysed by ketol-acid reductoisomerase: ilvC.
9. (R)-2,3-Dihydroxy-3-methylpentanoate => (S)-3-Methyl-2-oxopentanoic acid. (R)-2,3-Dihydroxy-3-methylpentanoate <=> (S)-3-Methyl-2-oxopentanoic acid + H2O (R05070, EC 4.2.1.9). Catalysed by dihydroxy-acid dehydratase: ilvD.
10. (S)-3-Methyl-2-oxopentanoic acid => L-Isoleucine. L-Isoleucine + 2-Oxoglutarate <=> (S)-3-Methyl-2-oxopentanoic acid + L-Glutamate (R02199, EC 2.6.1.42). Catalysed by branched-chain amino acid aminotransferase: GBG65_00025.

[Reaction sequence 2]
1. 3-Methyl-2-oxobutanoic acid + Acetyl-CoA => alpha-Isopropylmalate. alpha-Isopropylmalate + CoA <=> Acetyl-CoA + 3-Methyl-2-oxobutanoic acid + H2O (R01213, EC 2.3.3.13). Catalysed by 2-isopropylmalate synthase: leuA (GBG65_17310).
2. alpha-Isopropylmalate <=> (2R,3S)-3-Isopropylmalate. alpha-Isopropylmalate <=> 2-Isopropylmaleate + H2O (R03968, EC 4.2.1.33). Catalysed by 3-isopropylmalate/(R)-2-methylmalate dehydratase large subunit: leuC (GBG65_13780); 3-isopropylmalate/(R)-2-methylmalate dehydratase small subunit: leuD (GBG65_13785). Then: (2R,3S)-3-Isopropylmalate <=> 2-Isopropylmaleate + H2O (R04001, EC 4.2.1.33). Catalysed by 3-isopropylmalate/(R)-2-methylmalate dehydratase large subunit: leuC; 3-isopropylmalate/(R)-2-methylmalate dehydratase small subunit: leuD.
3. (2R,3S)-3-Isopropylmalate => 4-Methyl-2-oxopentanoate. (2R,3S)-3-Isopropylmalate + NAD+ <=> (2S)-2-Isopropyl-3-oxosuccinate + NADH + H+ (R04426, EC 1.1.1.85). Catalysed by 3-isopropylmalate dehydrogenase: GBG65_00030. Then: 4-Methyl-2-oxopentanoate + CO2 <=> (2S)-2-Isopropyl-3-oxosuccinate (R01652). Non-enzymatic.

[Reaction sequence 3 (genes listed for only part of it)]
1. Pyruvate => (R)-2-Methylmalate. Reaction R07399. No gene is listed for this step.
2. (R)-2-Methylmalate => 2-Methylmaleate. (R)-2-Methylmalate <=> 2-Methylmaleate + H2O (R03896, EC 4.2.1.35). Catalysed by 3-isopropylmalate/(R)-2-methylmalate dehydratase large subunit: leuC; 3-isopropylmalate/(R)-2-methylmalate dehydratase small subunit: leuD.
3. 2-Methylmaleate => D-erythro-3-Methylmalate. 2-Methylmaleate + H2O <=> D-erythro-3-Methylmalate (R03898, EC 4.2.1.35). Catalysed by 3-isopropylmalate/(R)-2-methylmalate dehydratase large subunit: leuC; 3-isopropylmalate/(R)-2-methylmalate dehydratase small subunit: leuD.
4. D-erythro-3-Methylmalate => 2-Oxobutanoate. 2-Oxobutanoate + CO2 + NADH + H+ <=> D-erythro-3-Methylmalate + NAD+ (R00994, EC 1.1.1.85). Catalysed by 3-isopropylmalate dehydrogenase: GBG65_00030.

[Further reactions]
* L-Threonine => 2-Oxobutanoate. L-Threonine <=> 2-Oxobutanoate + Ammonia (R00996, EC 4.3.1.19). Catalysed by threonine dehydratase: GBG65_11095.
* L-Leucine <=> 4-Methyl-2-oxopentanoate. L-Leucine + 2-Oxoglutarate <=> 4-Methyl-2-oxopentanoate + L-Glutamate (R01090, EC 2.6.1.42). Catalysed by branched-chain amino acid aminotransferase: GBG65_00025.

Name of this pathway: Valine, leucine and isoleucine biosynthesis - Curtobacterium flaccumfaciens pv. flaccumfaciens P990
KEGG pathway cqf00290
Class: Metabolism > Amino acid metabolism

[Modules complete in this genome]
* Valine/isoleucine biosynthesis, pyruvate => valine / 2-oxobutanoate => isoleucine (M00019)
* Isoleucine biosynthesis, threonine => 2-oxobutanoate => isoleucine (M00570)
* Leucine biosynthesis, 2-oxoisovalerate => 2-oxoisocaproate (M00432)
